Organism: Lentilactobacillus kosonis. Proteins placed by automatic annotation (unreviewed entries).

Sub-pathway: D-ribose 5-phosphate from beta-D-ribopyranose
Step 2 of 2: ribokinase (EC 2.7.1.15). Genes: rbsK (NBRC111893_504, A0A401FJ88)
  D-ribose + ATP = D-ribose 5-phosphate + ADP + H(+) [RHEA:13697]

Pathway: D-ribose degradation (carbohydrate metabolism) in Lentilactobacillus kosonis.
